Organism: Mesoplasma lactucae ATCC 49193. Proteins placed by automatic annotation (unreviewed entries).

Sub-pathway: D-fructose 6-phosphate from N-acetylneuraminate
Step 5 of 5: glucosamine-6-phosphate deaminase (EC 3.5.99.6). Genes: nagB (CP520_02430, A0A291IS89)
  alpha-D-glucosamine 6-phosphate + H2O = beta-D-fructose 6-phosphate + NH4(+) [RHEA:12172]

Pathway: N-acetylneuraminate degradation (amino-sugar metabolism) in Mesoplasma lactucae ATCC 49193.
